Gluconeogenesis in Candidatus Viadribacter manganicus A272

Genome GCF_001679665.1 (Alphaproteobacteria); 3 of 6 orthologous groups present.

- PpsA, Phosphoenolpyruvate synthase/pyruvate phosphate dikinase (COG0574; EC 2.7.9.1;EC 2.7.9.2): ATE48_RS03430 (WP_066767814.1, 889 aa)
- PckG, Phosphoenolpyruvate carboxykinase, GTP-dependent (COG1274; EC 4.1.1.32): ATE48_RS10535 (WP_228126584.1, 632 aa)
- SuhB, Archaeal fructose-1,6-bisphosphatase (COG0483; EC 3.1.3.11): ATE48_RS03635 (WP_066767908.1, 272 aa), ATE48_RS09255 (WP_066770482.1, 260 aa), ATE48_RS11685 (WP_083197314.1, 250 aa), ATE48_RS14890 (WP_066772822.1, 262 aa)
Not found in this genome: PckA (COG1866), Fbp (COG0158), FbpC (COG3855)
